Bacterial cellulose biosynthesis in Pandoraea faecigallinarum

Class: Glycan metabolism. Proteins placed by automatic annotation (unreviewed entries).

Member: cellulose synthase (UDP-forming) (EC 2.4.1.12). Genes: AB870_00410 (A0A0H3WM26)
  [(1->4)-beta-D-glucosyl](n) + UDP-alpha-D-glucose = [(1->4)-beta-D-glucosyl](n+1) + UDP + H(+) [RHEA:19929]
Other members. Genes: AB870_00430 (A0A0H3WMJ3), AB870_00420 (A0A0H3X0N0)
